Transferases: transferring nitrogenous groups (EC 2.6) in the metabolic network seed_Seed93061_3 of Staphylococcus aureus (strain NCTC 8325 / PS 47)

- N-Succinyl-L-2,6-diaminoheptanedioate:2-oxoglutarate amino-transferase (rxn03087): 2-oxoglutarate + N-succinyl-(2S,6S)-2,6-diaminopimelate <=> (S)-2-succinylamino-6-oxoheptanedioate + L-glutamate [cytoplasm]. Genes: peg.861 or peg.2723. EC 2.6.1.17
- L-Phenylalanine:2-oxoglutarate aminotransferase (rxn00493): 2-oxoglutarate + L-phenylalanine <=> 3-phenylpyruvate + L-glutamate [cytoplasm]. Genes: peg.2853 and peg.706. EC 2.6.1.1, 2.6.1.42, 2.6.1.57, 2.6.1.9
- L-tyrosine:2-oxoglutarate aminotransferase (rxn00527): 2-oxoglutarate + L-tyrosine <=> 3-(4-hydroxyphenyl)pyruvate + L-glutamate [cytoplasm]. Genes: peg.2853 and peg.706. EC 2.6.1.1, 2.6.1.5, 2.6.1.57, 2.6.1.9
- L-glutamine:D-fructose-6-phosphate isomerase (deaminating) (rxn00555): beta-D-fructose 6-phosphate + L-glutamine <=> alpha-D-glucosamine 6-phosphate + L-glutamate [cytoplasm]. Genes: peg.2267. EC 2.6.1.16
- L-arogenate:2-oxoglutarate aminotransferase (rxn01270): L-aspartate + prephenate <=> oxaloacetate + L-arogenate [cytoplasm]. Genes: peg.706. EC 2.6.1.1, 2.6.1.78
- 4-Hydroxy-L-glutamate:2-oxoglutarate aminotransferase (rxn02339): 4-hydroxy-2-oxoglutarate + L-glutamate <=> 2-oxoglutarate + (4S)-4-hydroxy-L-glutamate [cytoplasm]. Genes: peg.2040. EC 2.6.1.23
- S-Adenosyl-L-methionine:8-amino-7-oxononanoate aminotransferase (rxn02312): (7R,8S)-7,8-diammoniononanoate + S-adenosyl-4-methylsulfanyl-2-oxobutanoate <=> S-adenosyl-L-methionine + (8S)-8-amino-7-oxononanoate [cytoplasm]. Genes: peg.2569. EC 2.6.1.62
- 3-Phosphoserine:2-oxoglutarate aminotransferase (rxn02914): O-phospho-L-serine + 2-oxoglutarate <=> 3-phosphooxypyruvate + L-glutamate [cytoplasm]. Genes: peg.1667. EC 2.6.1.52
- L-Isoleucine:2-oxoglutarate aminotransferase (rxn01575): (S)-3-methyl-2-oxopentanoate + L-glutamate <=> L-isoleucine + 2-oxoglutarate [cytoplasm]. Genes: peg.521. EC 2.6.1.42
- L-Aspartate:2-oxoglutarate aminotransferase (rxn00260): L-aspartate + 2-oxoglutarate <=> oxaloacetate + L-glutamate [cytoplasm]. Genes: peg.2040. EC 2.6.1.1
- L-Leucine:2-oxoglutarate aminotransferase (rxn00806): L-leucine + 2-oxoglutarate <=> 4-methyl-2-oxopentanoate + L-glutamate [cytoplasm]. Genes: peg.521. EC 2.6.1.42
- N2-Acetyl-L-ornithine:2-oxoglutarate aminotransferase (rxn01637): N-acetyl-L-glutamate 5-semialdehyde + L-glutamate <=> 2-oxoglutarate + N(2)-acetyl-L-ornithine [cytoplasm]. Genes: peg.861 or peg.162. EC 2.6.1.11
- R04467 (rxn03086): 2-oxoglutarate + N-acetyl-(2S,6S)-2,6-diaminopimelate <=> L-2-acetamido-6-oxoheptanedioate + L-glutamate [cytoplasm]. Genes: peg.951. EC 2.6.1.-
- chorismate:L-glutamine aminotransferase (rxn01257): 4-amino-4-deoxychorismate + L-glutamate <=> chorismate + L-glutamine [cytoplasm]. Genes: peg.893 or (peg.694 and peg.695). EC 2.6.1.85
- D-Alanine:2-oxoglutarate aminotransferase (rxn00849): D-alanine + 2-oxoglutarate <=> pyruvate + D-glutamate [cytoplasm]. Genes: peg.1762. EC 2.6.1.21
- 5-Amino-2-oxopentanoate:2-oxoglutarate aminotransferase (rxn02320): 2-oxoglutarate + L-histidinol phosphate <=> 3-(imidazol-4-yl)-2-oxopropyl phosphate + L-glutamate [cytoplasm]. Genes: peg.2853 and peg.706. EC 2.6.1.9
- L-Valine:2-oxoglutarate aminotransferase (rxn00903): L-valine + 2-oxoglutarate <=> 3-methyl-2-oxobutanoate + L-glutamate [cytoplasm]. Genes: peg.521. EC 2.6.1.42
